Translation factors in Actinotalea JY-7876

Genome GCF_014042015.1 (Actinomycetota); 10 of 21 orthologous groups present.

- TufA, Translation elongation factor EF-Tu, a GTPase (COG0050): H2O74_RS13465 (WP_182112043.1, 396 aa)
- Pth, Peptidyl-tRNA hydrolase (COG0193; EC 3.1.1.29): H2O74_RS04095 (WP_182113251.1, 198 aa)
  an N-acyl-L-alpha-aminoacyl-tRNA + H2O = an N-acyl-L-amino acid + a tRNA + H(+)
- PrfA, Protein chain release factor RF1 (COG0216): H2O74_RS16490 (WP_220457955.1, 363 aa)
- Efp, Translation elongation factor P (EF-P)/translation initiation factor 5A (eIF-5A) (COG0231): H2O74_RS08390 (WP_182111179.1, 187 aa)
- Tsf, Translation elongation factor EF-Ts (COG0264): H2O74_RS06010 (WP_182113570.1, 279 aa)
- InfC, Translation initiation factor IF-3 (COG0290): H2O74_RS06650 (WP_255491833.1, 367 aa)
- FusA, Translation elongation factor EF-G, a GTPase (COG0480): H2O74_RS00990 (WP_182112721.1, 692 aa), H2O74_RS13470 (WP_182112044.1, 700 aa)
- InfB, Translation initiation factor IF-2, a GTPase (COG0532): H2O74_RS06125 (WP_182113586.1, 940 aa)
- PrfB, Protein chain release factor PrfB (COG1186): H2O74_RS05235 (WP_182113442.1, 370 aa), H2O74_RS13065 (WP_182111976.1, 144 aa)
- eRF1, Peptide chain release factor 1 (eRF1) (COG1503): H2O74_RS05715 (WP_182113518.1, 398 aa)
Not found in this genome: SUI1 (COG0023), InfA (COG0361), SUI2 (COG1093), GCD2 (COG1184), GCD7 (COG1601), TIF6 (COG1976), EFB1 (COG2092), SelB (COG3276), PrfC (COG4108), TEF1 (COG5256), GCD11 (COG5257)
